Organism: Lupinus albus
Source: MapMan bin assignment (PLAZA 5.0)

Genes assigned to this bin (2):
- Lalb_Chr10g0099591
- Lalb_Chr17g0341801

MapMan bin: RNA processing > organelle machinery > RNA modification > A-to-I RNA editing > chloroplast-tRNA adenosine deaminase
Identifier: 16.11.3.4.1
Parent bin: RNA processing > organelle machinery > RNA modification > A-to-I RNA editing
